# MYO5C
Organism: Homo sapiens
Evidence: text mining, prediction, high-throughput screens or automatic expansion of pathway diagrams; not curated as such by hand
Identifier: Q9NQX4
Protein name: Unconventional myosin-Vc

Text-mined or predicted regulation:
1. FOXA1 (Hepatocyte nuclear factor 3-alpha) regulates transcription of MYO5C [PAZAR, DoRothEA confidence D; PMID 21572391]
2. Transcription factors without a cited paper, each regulates transcription of MYO5C: BCL6, HSF1, KLF6, MEIS1, MNT, NCOA1, NCOA3, RBPJ, SPIB, STAT3, TFAP2A [ReMap, DoRothEA confidence D]; CEBPA, CTCF, ETS1, FOS, FOXP1, HNF4A, MITF, PRDM14, STAT1, TFAP2C [PAZAR, DoRothEA confidence D]; EP300 [ENCODE-distal]; NR5A2 [ARACNe-GTEx, ReMap, DoRothEA confidence C]; SPI1 [ENCODE-distal, PAZAR, DoRothEA confidence D]